Regulon: Migut.N01595 targets
Species: Mimulus guttatus
Database: PlantRegMap
Method: promoter motif matches that lie in conserved elements or pass the FunTFBS conservation filter

Targets with a functional binding site (FunTFBS) (60):
Migut.A00336, Migut.A00638, Migut.B00991, Migut.B01828, Migut.D00328, Migut.D00644, Migut.D00645, Migut.D01071, Migut.D01108, Migut.D01148, Migut.D01276, Migut.D02218, Migut.D02385, Migut.D02523, Migut.E00526, Migut.E01260, Migut.E01594, Migut.F00185, Migut.F00586, Migut.G00514, Migut.G00561, Migut.G00572, Migut.G00806, Migut.G00894, Migut.G01068,
Migut.H00409, Migut.H00644, Migut.H01108, Migut.H01830, Migut.H02309, Migut.H02387, Migut.I00344, Migut.J00047, Migut.J00788, Migut.J00934, Migut.J01364, Migut.K00238, Migut.K00771, Migut.K00837, Migut.L00048, Migut.L00049, Migut.L00208, Migut.L01394, Migut.M00118, Migut.M00262, Migut.M00320, Migut.M00506, Migut.M00744, Migut.M01825, Migut.M02013,
Migut.N00135, Migut.N00965, Migut.N01320, Migut.N01466, Migut.N01812, Migut.N02231, Migut.N02396, Migut.N02893, Migut.N03216, Migut.O00235

Targets with a motif in a conserved element (492):
Migut.E00143, Migut.N02194, Migut.L00302, Migut.H01376, Migut.M00991, Migut.E00403, Migut.L00379, Migut.A00199, Migut.I01025, Migut.F00516, Migut.F01860, Migut.M01621, Migut.A00290, Migut.H01387, Migut.K00608, Migut.N02631, Migut.C00746, Migut.H01707, Migut.I00749, Migut.D01037, Migut.K01046, Migut.C01113, Migut.N00184, Migut.D02187, Migut.B00385,
Migut.M01579, Migut.L00521, Migut.E01715, Migut.K00034, Migut.C01152, Migut.D01888, Migut.F00364, Migut.N01182, Migut.B01892, Migut.L01236, Migut.D02340, Migut.E01669, Migut.H02462, Migut.H00511, Migut.I00182, Migut.E00586, Migut.B00702, Migut.I00609, Migut.M00511, Migut.K01176, Migut.A00286, Migut.D01509, Migut.F00977, Migut.E01564, Migut.N00092,
Migut.B00733, Migut.J00559, Migut.F00010, Migut.N00421, Migut.N00450, Migut.J00055, Migut.E00402, Migut.I00263, Migut.G00412, Migut.N03116, Migut.N00170, Migut.F00658, Migut.J01752, Migut.E00891, Migut.N02196, Migut.I00027, Migut.E00051, Migut.N03218, Migut.J01188, Migut.F00547, Migut.K00498, Migut.O00588, Migut.K00335, Migut.N02205, Migut.H00724,
Migut.B01114, Migut.B01319, Migut.E00852, Migut.K01505, Migut.A00960, Migut.L01987, Migut.N02481, Migut.E00912, Migut.F00295, Migut.D01601, Migut.M00033, Migut.F00640, Migut.F01855, Migut.F01793, Migut.D01439, Migut.B01719, Migut.J00719, Migut.L01396, Migut.J00305, Migut.B01507, Migut.L00552, Migut.G00483, Migut.H02073, Migut.J00715, Migut.J00260,
Migut.K00018, Migut.F01698, Migut.H02514, Migut.G00985, Migut.K00053, Migut.B01454, Migut.J01855, Migut.G00268, Migut.K00083, Migut.I00934, Migut.H00489, Migut.K01341, Migut.O00224, Migut.D01534, Migut.D00375, Migut.D01023, Migut.H01601, Migut.C00958, Migut.D02049, Migut.B00614, Migut.J00205, Migut.F00693, Migut.E00804, Migut.F00107, Migut.E00980,
Migut.N02563, Migut.D01337, Migut.M01320, Migut.N03258, Migut.M01319, Migut.H02302, Migut.D00291, Migut.D01369, Migut.H02075, Migut.A00756, Migut.D00484, Migut.D00020, Migut.H00803, Migut.C01285, Migut.G00460, Migut.M00497, Migut.G00251, Migut.D01162, Migut.B01370, Migut.N00635, Migut.J00599, Migut.N00150, Migut.F00779, Migut.E00420, Migut.N00337,
Migut.L00777, Migut.D00379, Migut.J01757, Migut.F01736, Migut.N01339, Migut.I00978, Migut.L01685, Migut.F00126, Migut.H00174, Migut.M00721, Migut.I00529, Migut.H01372, Migut.L01835, Migut.A00549, Migut.J01842, Migut.M00607, Migut.M01220, Migut.F01023, Migut.F00619, Migut.D01690, Migut.C01363, Migut.A01072, Migut.H01578, Migut.N02528, Migut.J01443,
Migut.L01320, Migut.D02397, Migut.K01463, Migut.C00981, Migut.K01182, Migut.C01291, Migut.C00905, Migut.D01340, Migut.J01204, Migut.G00370, Migut.H01482, Migut.D01943, Migut.H01440, Migut.B01653, Migut.M01934, Migut.L00429, Migut.D02342, Migut.D01339, Migut.F00724, Migut.H01334, Migut.C00687, Migut.G00794, Migut.F00276, Migut.H00652, Migut.G00242,
Migut.F00604, Migut.J01655, Migut.O00012, Migut.L01661, Migut.M01433, Migut.C00597, Migut.H01754, Migut.I00438, Migut.G00984, Migut.K01368, Migut.L02008, Migut.C01185, Migut.K01493, Migut.F00626, Migut.H01024, Migut.H01488, Migut.E00622, Migut.N02037, Migut.D02368, Migut.D01338, Migut.A00477, Migut.E01793, Migut.N01942, Migut.H01152, Migut.M00659,
Migut.F00833, Migut.N02461, Migut.K01119, Migut.F00198, Migut.E01007, Migut.D02574, Migut.D00493, Migut.K00376, Migut.D01517, Migut.D01248, Migut.B00198, Migut.G00344, Migut.D02521, Migut.N00644, Migut.A00913, Migut.D00465, Migut.K00453, Migut.H00900, Migut.D00758, Migut.J01464, Migut.A00608, Migut.M01012, Migut.D01024, Migut.M01564, Migut.K00969,
Migut.N00637, Migut.L01388, Migut.H00491, Migut.K00426, Migut.L01985, Migut.K00687, Migut.N02401, Migut.A00486, Migut.F01114, Migut.H02388, Migut.D00136, Migut.I00929, Migut.A00122, Migut.I00108, Migut.C01341, Migut.B00793, Migut.E00712, Migut.E00864, Migut.N01315, Migut.M01144, Migut.A00552, Migut.M00668, Migut.J00272, Migut.H01022, Migut.E00901,
Migut.M00933, Migut.O00237, Migut.C00980, Migut.K01288, Migut.J00542, Migut.H01094, Migut.B01111, Migut.E00902, Migut.A01205, Migut.G00150, Migut.K00938, Migut.B00364, Migut.J00955, Migut.C01122, Migut.M00729, Migut.C00216, Migut.C01283, Migut.E01330, Migut.K00787, Migut.H00437, Migut.E01464, Migut.N02281, Migut.D00589, Migut.E01193, Migut.A00894,
Migut.B01156, Migut.C00841, Migut.C00533, Migut.J00003, Migut.C00562, Migut.L00819, Migut.J01560, Migut.D01705, Migut.B01720, Migut.H01476, Migut.N02140, Migut.I00748, Migut.D02512, Migut.D00591, Migut.B01198, Migut.M01742, Migut.D01823, Migut.J00277, Migut.D00273, Migut.B01220, Migut.F00150, Migut.D02394, Migut.N02712, Migut.B01411, Migut.J00545,
Migut.N02000, Migut.F01919, Migut.C00233, Migut.I00552, Migut.I00489, Migut.D00708, Migut.D02198, Migut.F02097, Migut.M00563, Migut.H01309, Migut.D00874, Migut.N02723, Migut.B00097, Migut.D00949, Migut.G00303, Migut.M00776, Migut.I00479, Migut.B00710, Migut.H00689, Migut.F01876, Migut.K00762, Migut.M00643, Migut.B00150, Migut.H00138, Migut.B01800,
Migut.E01679, Migut.N02769, Migut.J01360, Migut.F00137, Migut.C00262, Migut.G01110, Migut.N00724, Migut.H01112, Migut.C01275, Migut.L01963, Migut.K01515, Migut.G00376, Migut.C00858, Migut.E00655, Migut.I01087, Migut.I00105, Migut.E01216, Migut.G00973, Migut.D00229, Migut.K01509, Migut.A01243, Migut.M00149, Migut.H01158, Migut.N02524, Migut.F00688,
Migut.D00592, Migut.B00415, Migut.A00223, Migut.B01642, Migut.C00699, Migut.E01425, Migut.K00172, Migut.N00107, Migut.L00283, Migut.G00917, Migut.M01850, Migut.L00258, Migut.C00051, Migut.B00473, Migut.J01033, Migut.I00756, Migut.D02575, Migut.O00566, Migut.B01423, Migut.D00625, Migut.F01371, Migut.C01276, Migut.D01829, Migut.J01580, Migut.H01556,
Migut.F01092, Migut.G00773, Migut.H02307, Migut.H02170, Migut.D02599, Migut.M00941, Migut.M00666, Migut.I00256, Migut.N03257, Migut.J01602, Migut.F00163, Migut.M00071, Migut.C00619, Migut.D01617, Migut.L01132, Migut.N00770, Migut.E00492, Migut.I00692, Migut.B00782, Migut.D00511, Migut.F00274, Migut.M00642, Migut.D02252, Migut.H00211, Migut.G00275,
Migut.K00067, Migut.C00785, Migut.B01215, Migut.E00205, Migut.G00334, Migut.J01337, Migut.C00978, Migut.N01958, Migut.F01759, Migut.I00359, Migut.N02173, Migut.D00526, Migut.I00231, Migut.B00491, Migut.H02486, Migut.G00967, Migut.F01082, Migut.H02463, Migut.M00946, Migut.L01108, Migut.G00098, Migut.G00623, Migut.I00051, Migut.A00842, Migut.J00637,
Migut.A00227, Migut.G00660, Migut.M00477, Migut.K00734, Migut.K01343, Migut.F02048, Migut.N02177, Migut.J01156, Migut.H00569, Migut.D00247, Migut.C00907, Migut.B01822, Migut.L00888, Migut.B00440, Migut.E00939, Migut.K00308, Migut.F00506, Migut.F01484, Migut.N02277, Migut.N01014, Migut.A00610, Migut.H01023, Migut.H00438, Migut.H00234, Migut.D01564,
Migut.B00543, Migut.J01241, Migut.F00467, Migut.F01476, Migut.J01071, Migut.H01162, Migut.I00657, Migut.D01395, Migut.J00341, Migut.F01495, Migut.N00368, Migut.I00217, Migut.D01512, Migut.D01578, Migut.K00057, Migut.M01090, Migut.G00186
